Organism: Citrus clementina
Source: MapMan bin assignment (PLAZA 5.0)

Dihydroflavonol 4-reductase (1):
- LOC18042712 (dihydroflavonol 4-reductase)

Anthocyanidin synthase (1):
LOC18047155

Anthocyanidin reductase (1):
LOC18051777

MapMan bin: Secondary metabolism > phenolics > flavonoid biosynthesis > anthocyanidins
Identifier: 9.2.2.10
Parent bin: Secondary metabolism > phenolics > flavonoid biosynthesis
Child terms with annotated genes: Secondary metabolism > phenolics > flavonoid biosynthesis > anthocyanidins > dihydroflavonol 4-reductase (1); Secondary metabolism > phenolics > flavonoid biosynthesis > anthocyanidins > anthocyanidin synthase (1); Secondary metabolism > phenolics > flavonoid biosynthesis > anthocyanidins > anthocyanidin reductase (1)
